L-rhamnose degradation in Enterococcus pallens ATCC BAA-351

Class: Carbohydrate degradation. Proteins placed by automatic annotation (unreviewed entries).

Sub-pathway: glycerone phosphate from L-rhamnose
Step 3 of 3: rhamnulose-1-phosphate aldolase (EC 4.1.2.19). Genes: rhaD (UAU_03597, R2Q713), rhaD (UAU_03745, R2SE93)
  L-rhamnulose 1-phosphate = (S)-lactaldehyde + dihydroxyacetone phosphate [RHEA:19689]
